# Multi-process regulation > Rop-GTPase regulatory system > GTPase interactive protein kinase (NCRK)

Organism: Allium sativum
Source: MapMan bin assignment (PLAZA 5.0)

Genes assigned to this bin (2):
- Asa5G01753
- Asa7G01147

Identifier: 27.4.6
Parent bin: Multi-process regulation > Rop-GTPase regulatory system
